Protein modification > phosphorylation > CMGC protein kinase superfamily
Carpinus fangiana, MapMan bin assignment (PLAZA 5.0)

Identifier: 18.4.3
Parent bin: Protein modification > phosphorylation
Child terms with annotated genes: Protein modification > phosphorylation > CMGC protein kinase superfamily > CDK protein kinase families (15); Protein modification > phosphorylation > CMGC protein kinase superfamily > protein kinase (CLK/LAMMER) (5); Protein modification > phosphorylation > CMGC protein kinase superfamily > protein kinase (DYRK) (8); Protein modification > phosphorylation > CMGC protein kinase superfamily > protein kinase (GSK) (7); Protein modification > phosphorylation > CMGC protein kinase superfamily > protein kinase (SRPK) (2); Protein modification > phosphorylation > CMGC protein kinase superfamily > protein kinase (MAPK) (10); Protein modification > phosphorylation > CMGC protein kinase superfamily > protein kinase (STN) (1); Protein modification > phosphorylation > CMGC protein kinase superfamily > CK-II protein kinase heterodimer (6)

Protein modification > phosphorylation > CMGC protein kinase superfamily > CDK protein kinase families (15):
- Cfa018733
- Cfa003233
- Cfa020584
- Cfa006494
- Cfa014622
- Cfa016987
- Cfa015493
- Cfa014148
- Cfa026331
- Cfa002654
- Cfa008106
- Cfa018867
- Cfa000697
- Cfa025358
- Cfa004467

Protein modification > phosphorylation > CMGC protein kinase superfamily > protein kinase (CLK/LAMMER) (5):
- Cfa009239
- Cfa013331
- Cfa017443
- Cfa019251
- Cfa023213

Protein modification > phosphorylation > CMGC protein kinase superfamily > protein kinase (DYRK) (8):
- Cfa001314
- Cfa016111
- Cfa016112
- Cfa018611
- Cfa020665
- Cfa026059
- Cfa026231
- Cfa026254

Protein modification > phosphorylation > CMGC protein kinase superfamily > protein kinase (GSK) (7):
Cfa004200 Cfa004476 Cfa004869 Cfa006740 Cfa007407 Cfa021394 Cfa024652

Protein modification > phosphorylation > CMGC protein kinase superfamily > protein kinase (SRPK) (2):
- Cfa016506
- Cfa007086

Protein modification > phosphorylation > CMGC protein kinase superfamily > protein kinase (MAPK) (10):
- Cfa003888
- Cfa006906
- Cfa011385
- Cfa011397
- Cfa012187
- Cfa013871
- Cfa015564
- Cfa019682
- Cfa021250
- Cfa024926

Protein modification > phosphorylation > CMGC protein kinase superfamily > protein kinase (STN) (1):
Cfa017013

Protein modification > phosphorylation > CMGC protein kinase superfamily > CK-II protein kinase heterodimer (6):
Cfa004101 Cfa004115 Cfa011037 Cfa012349 Cfa022501 Cfa026322
